A KEGG organism pathway
Organism: Runella sp. SP2 (Prokaryotes > Bacteria > Bacteroidota > Runella)
Projected from a reference pathway through KEGG orthologs, so not all of it need apply to this organism.

[Reactions]
Succinate + Quinone => Fumarate + Hydroquinone. Quinone + Succinate <=> Hydroquinone + Fumarate (R02164, EC 1.3.5.1). Catalysed by succinate dehydrogenase flavoprotein subunit: DTQ70_00250; succinate dehydrogenase iron-sulfur subunit: DTQ70_00260; succinate dehydrogenase cytochrome b subunit: DTQ70_00245.
Ubiquinone + NADH + H+ => Ubiquinol + NAD+. Ubiquinone + NADH + H+ + 4 H+ <=> Ubiquinol + NAD+ + 4 H+ (R11945, EC 7.1.1.2). Catalysed by NADH-quinone oxidoreductase subunit A: DTQ70_00835, DTQ70_10975; NADH-quinone oxidoreductase subunit B: DTQ70_10980, DTQ70_23885; NADH-quinone oxidoreductase subunit C: DTQ70_23880, DTQ70_10985; NADH-quinone oxidoreductase subunit D: DTQ70_21905, DTQ70_10990; NADH-quinone oxidoreductase subunit E: DTQ70_10995; NADH-quinone oxidoreductase subunit F: nuoF (DTQ70_11000); NADH-quinone oxidoreductase subunit G: DTQ70_11005; NADH-quinone oxidoreductase subunit H: DTQ70_11010, DTQ70_03150; NADH-quinone oxidoreductase subunit I: DTQ70_11015; NADH-quinone oxidoreductase subunit J: DTQ70_10955, DTQ70_11020; NADH-quinone oxidoreductase subunit K: DTQ70_21620; NADH-quinone oxidoreductase subunit L: DTQ70_21625, DTQ70_12170, DTQ70_17960; NADH-quinone oxidoreductase subunit M: DTQ70_21630, DTQ70_12175; NADH-quinone oxidoreductase subunit N: DTQ70_21635, DTQ70_25340; NAD(P)H-quinone oxidoreductase subunit 4L: DTQ70_16560.

[Other genes on the map]
DTQ70_02215: NAD(P)/FAD-dependent oxidoreductase [K03885; EC 1.6.5.9]
cyoE (DTQ70_18975): protoheme IX farnesyltransferase [K02257; EC 2.5.1.141]
DTQ70_18960: hypothetical protein [K02277; EC 7.1.1.9]
DTQ70_18965: cytochrome oxidase subunit III [K02276; EC 7.1.1.9]
DTQ70_18970: cytochrome oxidase subunit III [K02276; EC 7.1.1.9]
DTQ70_04685: heme-copper oxidase subunit III [K02276; EC 7.1.1.9]
DTQ70_18985: cytochrome c oxidase subunit I [K02274; EC 7.1.1.9]
DTQ70_18990: cytochrome c oxidase subunit II [K02275; EC 7.1.1.9]
DTQ70_18980: heme A synthase [K02259; EC 1.17.99.9]
ccoN (DTQ70_16415): cytochrome-c oxidase, cbb3-type subunit I [K15862; EC 7.1.1.9]
DTQ70_16420: cytochrome c class I [K00406]
DTQ70_21150: cytochrome C [K08738]
DTQ70_17940: PKD domain-containing protein [K08738]
DTQ70_13785: cytochrome C [K08738]
DTQ70_17690: PKD domain-containing protein [K08738]
DTQ70_20535: F0F1 ATP synthase subunit alpha [K02111; EC 7.1.2.2, 7.2.2.1]
DTQ70_25175: F0F1 ATP synthase subunit beta [K02112; EC 7.1.2.2, 7.2.2.1]
atpG (DTQ70_20545): ATP synthase F1 subunit gamma [K02115]
atpH (DTQ70_03385): ATP synthase F1 subunit delta [K02113]
atpC (DTQ70_25170): ATP synthase F1 subunit epsilon [K02114]
atpB (DTQ70_03370): ATP synthase F0 subunit A [K02108]
atpF (DTQ70_03380): ATP synthase F0 subunit B [K02109]
atpE (DTQ70_03375): ATP synthase F0 subunit C [K02110]
DTQ70_23995: hypothetical protein [K02107]
DTQ70_03495: inorganic pyrophosphatase [K01507; EC 3.6.1.1]
ppk1 (DTQ70_06775): polyphosphate kinase 1 [K00937; EC 2.7.4.1]
ppk2 (DTQ70_05560): polyphosphate kinase 2 [K22468; EC 2.7.4.34]

[Compounds on the reference map, across all species]
H2O; ATP; NAD+; NADH; Oxygen; ADP; Orthophosphate; Diphosphate; Succinate; H+; Fumarate; Triphosphate

Name of this pathway: Oxidative phosphorylation - Runella sp. SP2
KEGG pathway rup00190
Class: Metabolism > Energy metabolism

[Modules complete in this genome]
NADH:quinone oxidoreductase, prokaryotes (M00144)
Cytochrome c oxidase, prokaryotes (M00155)
F-type ATPase, prokaryotes and chloroplasts (M00157)
